Type V secretion system in Melioribacter roseus P3M-2

Genome GCF_000279145.1 (Other_Bacteria); 1 of 4 orthologous groups present.

- TamB, Autotransporter translocation and assembly protein TamB (COG2911): MROS_RS09670 (WP_014856539.1, 1495 aa)
Not found in this genome: FhaC (COG2831), Hia (COG5295), EstA (COG5571)
